Glycine biosynthesis in Salegentibacter echinorum

Class: Amino-acid biosynthesis. Proteins placed by automatic annotation (unreviewed entries).

Sub-pathway: glycine from L-serine
Step 1 of 1: glycine hydroxymethyltransferase (EC 2.1.2.1). Genes: glyA (SAMN05444483_101336, A0A1M5C4E6)
  (6R)-5,10-methylene-5,6,7,8-tetrahydrofolate + glycine + H2O = (6S)-5,6,7,8-tetrahydrofolate + L-serine [RHEA:15481]
